Glycine cleavage in Thermacetogenium phaeum DSM 12270

Genome GCF_000305935.1 (Clostridia); 5 of 5 orthologous groups present.

- GcvP1, Glycine cleavage system protein P (pyridoxal-binding), N-terminal domain (COG0403; EC 1.4.4.2): TPH_RS08565 (WP_015050803.1, 439 aa)
  N(6)-[(R)-lipoyl]-L-lysyl-[glycine-cleavage complex H protein] + glycine + H(+) = N(6)-[(R)-S(8)-aminomethyldihydrolipoyl]-L-lysyl-[glycine-cleavage complex H protein] + CO2
- GcvP2, Glycine cleavage system protein P (pyridoxal-binding), C-terminal domain (COG1003; EC 1.4.4.2): TPH_RS08560 (WP_015050802.1, 483 aa)
  N(6)-[(R)-lipoyl]-L-lysyl-[glycine-cleavage complex H protein] + glycine + H(+) = N(6)-[(R)-S(8)-aminomethyldihydrolipoyl]-L-lysyl-[glycine-cleavage complex H protein] + CO2
- GcvT, Glycine cleavage system protein T (aminomethyltransferase) (COG0404; EC 2.1.2.10): TPH_RS08575 (WP_015050805.1, 365 aa)
  N(6)-[(R)-S(8)-aminomethyldihydrolipoyl]-L-lysyl-[protein] + (6S)-5,6,7,8-tetrahydrofolate = N(6)-[(R)-dihydrolipoyl]-L-lysyl-[protein] + (6R)-5,10-methylene-5,6,7,8-tetrahydrofolate + NH4(+)
- GcvH, Glycine cleavage system protein H (lipoate-binding) (COG0509): TPH_RS08570 (WP_015050804.1, 128 aa), TPH_RS09715 (WP_015051026.1, 142 aa), TPH_RS09740 (WP_015051031.1, 140 aa)
- Lpd, Dihydrolipoyl dehydrogenase (COG1249; EC 1.8.1.4): TPH_RS08555 (WP_015050801.1, 460 aa), TPH_RS09240 (WP_015050933.1, 644 aa)
  N(6)-[(R)-dihydrolipoyl]-L-lysyl-[protein] + NAD(+) = N(6)-[(R)-lipoyl]-L-lysyl-[protein] + NADH + H(+)
